A KEGG organism pathway
Organism: Allosaccharopolyspora coralli (Prokaryotes > Bacteria > Actinomycetota > Allosaccharopolyspora)
The steps and any description are KEGG's general ones. This genome's genes are matched to them by orthology.

Reactions:
* 2-Chloromaleylacetate => 2-Maleylacetate. 2-Chloromaleylacetate + NADH <=> 2-Maleylacetate + NAD+ + Cl- (R05355, EC 1.3.1.32). Catalysed by maleylacetate reductase: GIY23_05050.
* Benzene-1,2,4-triol => 2-Maleylacetate. Benzene-1,2,4-triol + Oxygen <=> 2-Maleylacetate (R03891, EC 1.13.11.37). Catalysed by hydroxyquinol 1,2-dioxygenase: GIY23_17035.
* 2,5-Dichloro-carboxymethylenebut-2-en-4-olide => 2,5-Dichloro-4-oxohex-2-enedioate. 2,5-Dichloro-carboxymethylenebut-2-en-4-olide + H2O <=> 2,5-Dichloro-4-oxohex-2-enedioate (R06835, EC 3.1.1.45). Catalysed by carboxymethylenebutenolidase: GIY23_00930, GIY23_17765.
* 2,5-Dichloro-4-oxohex-2-enedioate => 2-Chloro-3-oxoadipate. 2,5-Dichloro-4-oxohex-2-enedioate + 2 NADH + 2 H+ <=> 2-Chloro-3-oxoadipate + Hydrochloric acid + 2 NAD+ (R06848, EC 1.3.1.32). Catalysed by maleylacetate reductase: GIY23_05050.
* Chloroacetic acid => Glycolate. Chloroacetic acid + H2O <=> Glycolate + Hydrochloric acid (R05287, EC 3.8.1.2). Catalysed by 2-haloacid dehalogenase: GIY23_10360.
* cis-2-Chloro-4-carboxymethylenebut-2-en-1,4-olide => 2-Chloromaleylacetate. cis-2-Chloro-4-carboxymethylenebut-2-en-1,4-olide + H2O <=> 2-Chloromaleylacetate (R05511, EC 3.1.1.45). Catalysed by carboxymethylenebutenolidase: GIY23_00930, GIY23_17765.
* trans-4-Carboxymethylenebut-2-en-4-olide => 2-Maleylacetate. trans-4-Carboxymethylenebut-2-en-4-olide + H2O <=> 2-Maleylacetate (R06838, EC 3.1.1.45). Catalysed by carboxymethylenebutenolidase: GIY23_00930, GIY23_17765.
* 4-Chlorocatechol => 3-Chloro-cis,cis-muconate. 4-Chlorocatechol + Oxygen <=> 3-Chloro-cis,cis-muconate (R04258, EC 1.13.11.1). Catalysed by catechol 1,2-dioxygenase: catA (GIY23_17025), catA (GIY23_06620).
* cis-4-Carboxymethylenebut-2-en-4-olide => 2-Maleylacetate. cis-4-Carboxymethylenebut-2-en-4-olide + H2O <=> 2-Maleylacetate (R03893, EC 3.1.1.45). Catalysed by carboxymethylenebutenolidase: GIY23_00930, GIY23_17765.
* Protoanemonin => cis-Acetylacrylate. Protoanemonin + H2O <=> cis-Acetylacrylate (R05510, EC 3.1.1.45). Catalysed by carboxymethylenebutenolidase: GIY23_00930, GIY23_17765.
* Tetrachlorocatechol => Tetrachloro-cis,cis-muconate. Tetrachlorocatechol + Oxygen <=> Tetrachloro-cis,cis-muconate (R09134, EC 1.13.11.1). Catalysed by catechol 1,2-dioxygenase: catA.
* 2,3,5-Trichlorodienelactone => 2,3,5-Trichloromaleylacetate. 2,3,5-Trichlorodienelactone + H2O <=> 2,3,5-Trichloromaleylacetate (R09136, EC 3.1.1.45). Catalysed by carboxymethylenebutenolidase: GIY23_00930, GIY23_17765.
* 2,3,5-Trichloromaleylacetate => 2,4-Dichloro-3-oxoadipate. 2,3,5-Trichloromaleylacetate + 2 NADH + 2 H+ <=> 2,4-Dichloro-3-oxoadipate + 2 NAD+ + Hydrochloric acid (R09137, EC 1.3.1.32). Catalysed by maleylacetate reductase: GIY23_05050.
* 2,3,5-Trichloromaleylacetate => 2,4-Dichloro-3-oxoadipate. 2,3,5-Trichloromaleylacetate + 2 NADPH + 2 H+ <=> 2,4-Dichloro-3-oxoadipate + 2 NADP+ + Hydrochloric acid (R09138, EC 1.3.1.32). Catalysed by maleylacetate reductase: GIY23_05050.

Name of this pathway: Chlorocyclohexane and chlorobenzene degradation - Allosaccharopolyspora coralli
KEGG pathway sace00361
Class: Metabolism > Xenobiotics biodegradation and metabolism
